1,6-anhydro-N-acetylmuramate degradation in Hymenobacter rigui

Class: Amino-sugar metabolism. Proteins placed by automatic annotation (unreviewed entries).

Member: anhydro-N-acetylmuramic acid kinase (EC 2.7.1.170). Genes: anmK (EI291_02595, A0A428KWX1)
  1,6-anhydro-N-acetyl-beta-muramate + ATP + H2O = N-acetyl-D-muramate 6-phosphate + ADP + H(+) [RHEA:24952]
